RNA biosynthesis > RNA polymerase II-dependent transcription > transcription elongation > regulatory protein (MINIYO)
Magnolia biondii, MapMan bin assignment (PLAZA 5.0)

Identifier: 15.3.5.5
Parent bin: RNA biosynthesis > RNA polymerase II-dependent transcription > transcription elongation

Genes assigned to this bin (1):
- MBI01_g09373_MAGBIO
